L-lysine degradation via saccharopine pathway in Pantoea rodasii

Class: Amino-acid degradation. Proteins placed by automatic annotation (unreviewed entries).

Sub-pathway: glutaryl-CoA from L-lysine
Step 6 of 6: dihydrolipoyllysine-residue succinyltransferase (EC 2.3.1.61). Genes: PRCB_14950 (A0A2M9WAZ5)
  N(6)-[(R)-dihydrolipoyl]-L-lysyl-[protein] + succinyl-CoA = N(6)-[(R)-S(8)-succinyldihydrolipoyl]-L-lysyl-[protein] + CoA [RHEA:15213]
